Organism: Saccharum spontaneum
Source: MapMan bin assignment (PLAZA 5.0)

Genes assigned to this bin (11):
Sspon.02G0020750-1A, Sspon.01G0030000-1A, Sspon.01G0029940-1P, Sspon.02G0020760-1A, Sspon.02G0026660-4D, Sspon.02G0020750-2B, Sspon.01G0029960-1A, Sspon.01G0029940-2P, Sspon.02G0020750-3D, Sspon.01G0030020-1P, Sspon.02G0020760-2B

MapMan bin: Phytohormone action > abscisic acid > biosynthesis > abscisic aldehyde oxidase
Identifier: 11.1.1.7
Parent bin: Phytohormone action > abscisic acid > biosynthesis
